# RNA biosynthesis > RNA polymerase II-dependent transcription > transcription initiation > TFIIh basal transcription factor complex > core module > component SSL2/XPB

Organism: Olea europaea
Source: MapMan bin assignment (PLAZA 5.0)

Genes assigned to this bin (1):
- Oeu030097.4

Identifier: 15.3.3.5.1.3
Parent bin: RNA biosynthesis > RNA polymerase II-dependent transcription > transcription initiation > TFIIh basal transcription factor complex > core module
